Cell Envelope Biosynthesis in Maritalea myrionectae DSM 19524
Subsystem of EMBL GEMs Maritalea myrionectae DSM 19524, a genome-scale metabolic model of Maritalea myrionectae DSM 19524. It holds 105 reactions and 40 genes.
The model file names no subsystems; reactions are grouped by the subsystem or pathway that their identifiers have in BiGG, VMH, KEGG or MetaCyc, so a group may be only a fragment of its pathway.

1. 3-oxoacyl-[acyl-carrier-protein] reductase (n-C4:0) (3OAR40), EC 1.1.1.100
   Acetoacetyl-ACP + H+ + NADPH <-> (3R)-3-Hydroxyacyl-[acyl-carrier protein] + NADP+  (cytosol)
   Genes: WP_027833385.1 or WP_027834484.1 or WP_027835191.1 or WP_027835898.1 or WP_036221198.1

2. 3-hydroxyacyl-[acyl-carrier-protein] dehydratase (n-C4:0) (3HAD40), EC 4.2.1.58
   (3R)-3-Hydroxyacyl-[acyl-carrier protein] -> But-2-enoyl-[acyl-carrier protein] + H2O  (cytosol)
   Genes: WP_027835281.1 or WP_027835736.1

3. Enoyl-[acyl-carrier-protein] reductase (NADH) (n-C4:0) (EAR40x), EC 2.3.1.-
   But-2-enoyl-[acyl-carrier protein] + H+ + NADH -> Butyryl-ACP (n-C4:0ACP) + NAD+  (cytosol)
   Genes: WP_027833573.1

4. 3-oxoacyl-[acyl-carrier-protein] synthase (n-C6:0) (3OAS60), EC 2.3.1.86
   Butyryl-ACP (n-C4:0ACP) + H+ + Malonyl-[acyl-carrier protein] -> 3-Oxohexanoyl-[acyl-carrier protein] + Acyl carrier protein + CO2  (cytosol)
   Genes: WP_027833383.1 or WP_027835735.1 or WP_036222885.1 or WP_084634042.1

5. 3-oxoacyl-[acyl-carrier-protein] reductase (n-C6:0) (3OAR60), EC 2.3.1.86
   3-Oxohexanoyl-[acyl-carrier protein] + H+ + NADPH <-> (R)-3-Hydroxyhexanoyl-[acyl-carrier protein] + NADP+  (cytosol)
   Genes: WP_027833385.1 or WP_027834484.1 or WP_027835191.1 or WP_027835898.1 or WP_036221198.1

6. 3-hydroxyacyl-[acyl-carrier-protein] dehydratase (n-C6:0) (3HAD60), EC 4.2.1.59
   (R)-3-Hydroxyhexanoyl-[acyl-carrier protein] -> H2O + Trans-Hex-2-enoyl-[acyl-carrier protein]  (cytosol)
   Genes: WP_027835281.1 or WP_027835736.1

7. Enoyl-[acyl-carrier-protein] reductase (NADH) (n-C6:0) (EAR60x), EC 2.3.1.-
   H+ + NADH + Trans-Hex-2-enoyl-[acyl-carrier protein] -> Hexanoyl-ACP (n-C6:0ACP) + NAD+  (cytosol)
   Genes: WP_027833573.1

8. 3-oxoacyl-[acyl-carrier-protein] synthase (n-C8:0) (3OAS80), EC 2.3.1.86
   H+ + Hexanoyl-ACP (n-C6:0ACP) + Malonyl-[acyl-carrier protein] -> 3-Oxooctanoyl-[acyl-carrier protein] + Acyl carrier protein + CO2  (cytosol)
   Genes: WP_027833383.1 or WP_027835735.1 or WP_036222885.1 or WP_084634042.1

9. 3-oxoacyl-[acyl-carrier-protein] reductase (n-C8:0) (3OAR80), EC 2.3.1.86
   3-Oxooctanoyl-[acyl-carrier protein] + H+ + NADPH <-> (R)-3-Hydroxyoctanoyl-[acyl-carrier protein] + NADP+  (cytosol)
   Genes: WP_027833385.1 or WP_027834484.1 or WP_027835191.1 or WP_027835898.1 or WP_036221198.1

10. 3-hydroxyacyl-[acyl-carrier-protein] dehydratase (n-C8:0) (3HAD80), EC 4.2.1.59
   (R)-3-Hydroxyoctanoyl-[acyl-carrier protein] -> H2O + Trans-Oct-2-enoyl-[acyl-carrier protein]  (cytosol)
   Genes: WP_027835281.1 or WP_027835736.1

11. Enoyl-[acyl-carrier-protein] reductase (NADH) (n-C8:0) (EAR80x), EC 2.3.1.-
   H+ + NADH + Trans-Oct-2-enoyl-[acyl-carrier protein] -> NAD+ + Octanoyl-ACP (n-C8:0ACP)  (cytosol)
   Genes: WP_027833573.1

12. 3-oxoacyl-[acyl-carrier-protein] synthase (n-C10:0) (3OAS100), EC 2.3.1.86
   H+ + Malonyl-[acyl-carrier protein] + Octanoyl-ACP (n-C8:0ACP) -> 3-Oxodecanoyl-[acyl-carrier protein] + Acyl carrier protein + CO2  (cytosol)
   Genes: WP_027833383.1 or WP_027835735.1 or WP_036222885.1 or WP_084634042.1

13. 3-oxoacyl-[acyl-carrier-protein] reductase (n-C10:0) (3OAR100), EC 2.3.1.86
   3-Oxodecanoyl-[acyl-carrier protein] + H+ + NADPH <-> (R)-3-Hydroxydecanoyl-[acyl-carrier protein] + NADP+  (cytosol)
   Genes: WP_027833385.1 or WP_027834484.1 or WP_027835191.1 or WP_027835898.1 or WP_036221198.1

14. 3-hydroxyacyl-[acyl-carrier-protein] dehydratase (n-C10:0) (3HAD100), EC 4.2.1.59
   (R)-3-Hydroxydecanoyl-[acyl-carrier protein] -> H2O + Trans-Dec-2-enoyl-[acyl-carrier protein]  (cytosol)
   Genes: WP_027835281.1 or WP_027835736.1

15. Enoyl-[acyl-carrier-protein] reductase (NADH) (n-C10:0) (EAR100x), EC 2.3.1.-
   H+ + NADH + Trans-Dec-2-enoyl-[acyl-carrier protein] -> Decanoyl-ACP (n-C10:0ACP) + NAD+  (cytosol)
   Genes: WP_027833573.1

16. 3-oxoacyl-[acyl-carrier-protein] synthase (n-C12:0) (3OAS120), EC 2.3.1.86
   Decanoyl-ACP (n-C10:0ACP) + H+ + Malonyl-[acyl-carrier protein] -> 3-Oxododecanoyl-[acyl-carrier protein] + Acyl carrier protein + CO2  (cytosol)
   Genes: WP_027833383.1 or WP_027835735.1 or WP_036222885.1 or WP_084634042.1

17. 3-oxoacyl-[acyl-carrier-protein] reductase (n-C12:0) (3OAR120), EC 2.3.1.86
   3-Oxododecanoyl-[acyl-carrier protein] + H+ + NADPH <-> (R)-3-Hydroxydodecanoyl-[acyl-carrier protein] + NADP+  (cytosol)
   Genes: WP_027833385.1 or WP_027834484.1 or WP_027835191.1 or WP_027835898.1 or WP_036221198.1

18. 3-hydroxyacyl-[acyl-carrier-protein] dehydratase (n-C12:0) (3HAD120), EC 4.2.1.59
   (R)-3-Hydroxydodecanoyl-[acyl-carrier protein] -> H2O + Trans-Dodec-2-enoyl-[acyl-carrier protein]  (cytosol)
   Genes: WP_027835281.1 or WP_027835736.1

19. Enoyl-[acyl-carrier-protein] reductase (NADH) (n-C12:0) (EAR120x), EC 2.3.1.-
   H+ + NADH + Trans-Dodec-2-enoyl-[acyl-carrier protein] -> Dodecanoyl-ACP (n-C12:0ACP) + NAD+  (cytosol)
   Genes: WP_027833573.1

20. 3-oxoacyl-[acyl-carrier-protein] synthase (n-C14:0) (3OAS140), EC 2.3.1.86
   Dodecanoyl-ACP (n-C12:0ACP) + H+ + Malonyl-[acyl-carrier protein] -> 3-Oxotetradecanoyl-[acyl-carrier protein] + Acyl carrier protein + CO2  (cytosol)
   Genes: WP_027833383.1 or WP_027835735.1 or WP_036222885.1 or WP_084634042.1

21. 3-oxoacyl-[acyl-carrier-protein] reductase (n-C14:0) (3OAR140), EC 2.3.1.86
   3-Oxotetradecanoyl-[acyl-carrier protein] + H+ + NADPH <-> (R)-3-Hydroxytetradecanoyl-[acyl-carrier protein] + NADP+  (cytosol)
   Genes: WP_027833385.1 or WP_027834484.1 or WP_027835191.1 or WP_027835898.1 or WP_036221198.1

22. 3-hydroxyacyl-[acyl-carrier-protein] dehydratase (n-C14:0) (3HAD140), EC 4.2.1.59
   (R)-3-Hydroxytetradecanoyl-[acyl-carrier protein] -> H2O + Trans-Tetradec-2-enoyl-[acyl-carrier protein]  (cytosol)
   Genes: WP_027835281.1 or WP_027835736.1

23. Enoyl-[acyl-carrier-protein] reductase (NADH) (n-C14:0) (EAR140x), EC 2.3.1.-
   H+ + NADH + Trans-Tetradec-2-enoyl-[acyl-carrier protein] -> Myristoyl-ACP (n-C14:0ACP) + NAD+  (cytosol)
   Genes: WP_027833573.1

24. 3-oxoacyl-[acyl-carrier-protein] synthase (n-C16:0) (3OAS160), EC 2.3.1.86
   H+ + Malonyl-[acyl-carrier protein] + Myristoyl-ACP (n-C14:0ACP) -> 3-Oxohexadecanoyl-[acyl-carrier protein] + Acyl carrier protein + CO2  (cytosol)
   Genes: WP_027833383.1 or WP_027835735.1 or WP_036222885.1 or WP_084634042.1

25. 3-oxoacyl-[acyl-carrier-protein] reductase (n-C16:0) (3OAR160), EC 2.3.1.86
   3-Oxohexadecanoyl-[acyl-carrier protein] + H+ + NADPH <-> R-3-hydroxypalmitoyl-[acyl-carrier protein] + NADP+  (cytosol)
   Genes: WP_027833385.1 or WP_027834484.1 or WP_027835191.1 or WP_027835898.1 or WP_036221198.1

26. 3-hydroxyacyl-[acyl-carrier-protein] dehydratase (n-C16:0) (3HAD160), EC 4.2.1.59
   R-3-hydroxypalmitoyl-[acyl-carrier protein] -> H2O + Trans-Hexadec-2-enoyl-[acyl-carrier protein]  (cytosol)
   Genes: WP_027835281.1 or WP_027835736.1

27. Enoyl-[acyl-carrier-protein] reductase (NADH) (n-C16:0) (EAR160x), EC 1.3.1.9
   H+ + NADH + Trans-Hexadec-2-enoyl-[acyl-carrier protein] -> NAD+ + Palmitoyl-ACP (n-C16:0ACP)  (cytosol)
   Genes: WP_027833573.1

28. 3-oxoacyl-[acyl-carrier-protein] synthase (n-C18:0) (3OAS180), EC 2.3.1.41
   H+ + Malonyl-[acyl-carrier protein] + Palmitoyl-ACP (n-C16:0ACP) -> 3-Oxooctadecanoyl-[acyl-carrier protein] + Acyl carrier protein + CO2  (cytosol)
   Genes: WP_027833383.1 or WP_027835735.1 or WP_036222885.1 or WP_084634042.1

29. 3-oxoacyl-[acyl-carrier-protein] reductase (n-C18:0) (3OAR180), EC 1.1.1.100
   3-Oxooctadecanoyl-[acyl-carrier protein] + H+ + NADPH <-> (R)-3-Hydroxyoctadecanoyl-[acyl-carrier protein] + NADP+  (cytosol)
   Genes: WP_027833385.1 or WP_027834484.1 or WP_027835191.1 or WP_027835898.1 or WP_036221198.1

30. 3-hydroxyacyl-[acyl-carrier-protein] dehydratase (n-C18:0) (3HAD180), EC 4.2.1.61
   (R)-3-Hydroxyoctadecanoyl-[acyl-carrier protein] -> H2O + Trans-octadec-2-enoyl-[acyl-carrier protein]  (cytosol)
   Genes: WP_027835281.1 or WP_027835736.1

31. Enoyl-[acyl-carrier-protein] reductase (NADH) (n-C18:0) (EAR180x), EC 1.3.1.9
   H+ + NADH + Trans-octadec-2-enoyl-[acyl-carrier protein] -> NAD+ + Octadecanoyl-ACP (n-C18:0ACP)  (cytosol)
   Genes: WP_027833573.1

32. Enoyl-[acyl-carrier-protein] reductase (NADPH) (n-C18:0) (EAR180y), EC 1.3.1.10
   H+ + NADPH + Trans-octadec-2-enoyl-[acyl-carrier protein] -> NADP+ + Octadecanoyl-ACP (n-C18:0ACP)  (cytosol)
   Genes: WP_027833573.1

33. Acyl-[acyl-carrier-protein] synthetase  (n-C16:0) (AACPS3), EC 6.2.1.20
   Acyl carrier protein + ATP + Hexadecanoate (n-C16:0) -> AMP + Palmitoyl-ACP (n-C16:0ACP) + Diphosphate  (cytosol)

34. Enoyl-[acyl-carrier-protein] reductase (NADPH) (n-C16:0) (EAR160y), EC 1.3.1.10
   H+ + NADPH + Trans-Hexadec-2-enoyl-[acyl-carrier protein] -> NADP+ + Palmitoyl-ACP (n-C16:0ACP)  (cytosol)
   Genes: WP_027833573.1

35. Enoyl-[acyl-carrier-protein] reductase (NADPH) (n-C14:0) (EAR140y), EC 2.3.1.86
   H+ + NADPH + Trans-Tetradec-2-enoyl-[acyl-carrier protein] -> Myristoyl-ACP (n-C14:0ACP) + NADP+  (cytosol)
   Genes: WP_027833573.1

36. Enoyl-[acyl-carrier-protein] reductase (NADPH) (n-C12:0) (EAR120y), EC 2.3.1.86
   H+ + NADPH + Trans-Dodec-2-enoyl-[acyl-carrier protein] -> Dodecanoyl-ACP (n-C12:0ACP) + NADP+  (cytosol)
   Genes: WP_027833573.1

37. Enoyl-[acyl-carrier-protein] reductase (NADPH) (n-C10:0) (EAR100y), EC 2.3.1.86
   H+ + NADPH + Trans-Dec-2-enoyl-[acyl-carrier protein] -> Decanoyl-ACP (n-C10:0ACP) + NADP+  (cytosol)
   Genes: WP_027833573.1

38. Trans-2-decenoyl-ACP isomerase (T2DECAI)
   Trans-Dec-2-enoyl-[acyl-carrier protein] <-> Cis-dec-3-enoyl-[acyl-carrier protein] (n-C10:1)  (cytosol)
   Genes: WP_027835281.1 or WP_027835736.1

39. 3-oxoacyl-[acyl-carrier-protein] synthase (n-C12:1) (3OAS121), EC 2.3.1.41
   Cis-dec-3-enoyl-[acyl-carrier protein] (n-C10:1) + H+ + Malonyl-[acyl-carrier protein] -> 3-oxo-cis-dodec-5-enoyl-[acyl-carrier protein] + Acyl carrier protein + CO2  (cytosol)
   Genes: WP_027833383.1 or WP_027835735.1 or WP_036222885.1 or WP_084634042.1

40. 3-oxoacyl-[acyl-carrier-protein] reductase (n-C12:1) (3OAR121), EC 1.1.1.100
   3-oxo-cis-dodec-5-enoyl-[acyl-carrier protein] + H+ + NADPH -> (R)-3-hydroxy-cis-dodec-5-enoyl-[acyl-carrier protein] + NADP+  (cytosol)
   Genes: WP_027833385.1 or WP_027834484.1 or WP_027835191.1 or WP_027835898.1 or WP_036221198.1

41. 3-hydroxyacyl-[acyl-carrier-protein] dehydratase (n-C12:1) (3HAD121), EC 4.2.1.61
   (R)-3-hydroxy-cis-dodec-5-enoyl-[acyl-carrier protein] -> H2O + Trans-3-cis-5-dodecenoyl-[acyl-carrier protein]  (cytosol)
   Genes: WP_027835281.1 or WP_027835736.1

42. Enoyl-[acyl-carrier-protein] reductase (NADH) (n-C12:1) (EAR121x), EC 1.3.1.9
   H+ + NADH + Trans-3-cis-5-dodecenoyl-[acyl-carrier protein] -> Cis-dodec-5-enoyl-[acyl-carrier protein] (n-C12:1) + NAD+  (cytosol)
   Genes: WP_027833573.1

43. 3-oxoacyl-[acyl-carrier-protein] synthase (n-C14:1) (3OAS141), EC 2.3.1.41
   Cis-dodec-5-enoyl-[acyl-carrier protein] (n-C12:1) + H+ + Malonyl-[acyl-carrier protein] -> 3-oxo-cis-myristol-7-eoyl-[acyl-carrier protein] + Acyl carrier protein + CO2  (cytosol)
   Genes: WP_027833383.1 or WP_027835735.1 or WP_036222885.1 or WP_084634042.1

44. 3-oxoacyl-[acyl-carrier-protein] reductase (n-C14:1) (3OAR141), EC 1.1.1.100
   3-oxo-cis-myristol-7-eoyl-[acyl-carrier protein] + H+ + NADPH -> (R)-3-hydroxy-cis-myristol-7-eoyl-[acyl-carrier protein] + NADP+  (cytosol)
   Genes: WP_027833385.1 or WP_027834484.1 or WP_027835191.1 or WP_027835898.1 or WP_036221198.1

45. 3-hydroxyacyl-[acyl-carrier-protein] dehydratase (n-C14:1) (3HAD141), EC 4.2.1.61
   (R)-3-hydroxy-cis-myristol-7-eoyl-[acyl-carrier protein] -> H2O + Trans-3-cis-7-myristoleoyl-[acyl-carrier protein]  (cytosol)
   Genes: WP_027835281.1 or WP_027835736.1

46. Enoyl-[acyl-carrier-protein] reductase (NADH) (n-C14:1) (EAR141x), EC 1.3.1.9
   H+ + NADH + Trans-3-cis-7-myristoleoyl-[acyl-carrier protein] -> NAD+ + Cis-tetradec-7-enoyl-[acyl-carrier protein] (n-C14:1)  (cytosol)
   Genes: WP_027833573.1

47. 3-oxoacyl-[acyl-carrier-protein] synthase (n-C16:1) (3OAS161), EC 2.3.1.41
   H+ + Malonyl-[acyl-carrier protein] + Cis-tetradec-7-enoyl-[acyl-carrier protein] (n-C14:1) -> 3-oxo-cis-palm-9-eoyl-[acyl-carrier protein] + Acyl carrier protein + CO2  (cytosol)
   Genes: WP_027833383.1 or WP_027835735.1 or WP_036222885.1 or WP_084634042.1

48. 3-oxoacyl-[acyl-carrier-protein] reductase (n-C16:1) (3OAR161), EC 1.1.1.100
   3-oxo-cis-palm-9-eoyl-[acyl-carrier protein] + H+ + NADPH -> (R)-3-hydroxy-cis-palm-9-eoyl-[acyl-carrier protein] + NADP+  (cytosol)
   Genes: WP_027833385.1 or WP_027834484.1 or WP_027835191.1 or WP_027835898.1 or WP_036221198.1

49. 3-hydroxyacyl-[acyl-carrier-protein] dehydratase (n-C16:1) (3HAD161), EC 4.2.1.61
   (R)-3-hydroxy-cis-palm-9-eoyl-[acyl-carrier protein] -> H2O + Trans-3-cis-9-palmitoleoyl-[acyl-carrier protein]  (cytosol)
   Genes: WP_027835281.1 or WP_027835736.1

50. Enoyl-[acyl-carrier-protein] reductase (NADH) (n-C16:1) (EAR161x), EC 1.3.1.9
   H+ + NADH + Trans-3-cis-9-palmitoleoyl-[acyl-carrier protein] -> Cis-hexadec-9-enoyl-[acyl-carrier protein] (n-C16:1) + NAD+  (cytosol)
   Genes: WP_027833573.1

51. 3-oxoacyl-[acyl-carrier-protein] synthase (n-C18:1) (3OAS181), EC 2.3.1.179
   H+ + Cis-hexadec-9-enoyl-[acyl-carrier protein] (n-C16:1) + Malonyl-[acyl-carrier protein] -> 3-oxo-cis-vacc-11-enoyl-[acyl-carrier protein] + Acyl carrier protein + CO2  (cytosol)
   Genes: WP_027833383.1 or WP_027835735.1 or WP_036222885.1 or WP_084634042.1

52. 3-oxoacyl-[acyl-carrier-protein] reductase (n-C18:1) (3OAR181), EC 1.1.1.100
   3-oxo-cis-vacc-11-enoyl-[acyl-carrier protein] + H+ + NADPH -> (R)-3-hydroxy-cis-vacc-11-enoyl-[acyl-carrier protein] + NADP+  (cytosol)
   Genes: WP_027833385.1 or WP_027834484.1 or WP_027835191.1 or WP_027835898.1 or WP_036221198.1

53. 3-hydroxyacyl-[acyl-carrier-protein] dehydratase (n-C18:1) (3HAD181), EC 4.2.1.61
   (R)-3-hydroxy-cis-vacc-11-enoyl-[acyl-carrier protein] -> H2O + Trans-3-cis-11-vacceoyl-[acyl-carrier protein]  (cytosol)
   Genes: WP_027835281.1 or WP_027835736.1

54. Enoyl-[acyl-carrier-protein] reductase (NADH) (n-C18:1) (EAR181x), EC 1.3.1.9
   H+ + NADH + Trans-3-cis-11-vacceoyl-[acyl-carrier protein] -> NAD+ + Cis-octadec-11-enoyl-[acyl-carrier protein] (n-C18:1)  (cytosol)
   Genes: WP_027833573.1

55. Enoyl-[acyl-carrier-protein] reductase (NADPH) (n-C18:1) (EAR181y), EC 1.3.1.10
   H+ + NADPH + Trans-3-cis-11-vacceoyl-[acyl-carrier protein] -> NADP+ + Cis-octadec-11-enoyl-[acyl-carrier protein] (n-C18:1)  (cytosol)
   Genes: WP_027833573.1

56. Enoyl-[acyl-carrier-protein] reductase (NADPH) (n-C16:1) (EAR161y), EC 1.3.1.10
   H+ + NADPH + Trans-3-cis-9-palmitoleoyl-[acyl-carrier protein] -> Cis-hexadec-9-enoyl-[acyl-carrier protein] (n-C16:1) + NADP+  (cytosol)
   Genes: WP_027833573.1

57. Enoyl-[acyl-carrier-protein] reductase (NADPH) (n-C14:1) (EAR141y), EC 1.3.1.10
   H+ + NADPH + Trans-3-cis-7-myristoleoyl-[acyl-carrier protein] -> NADP+ + Cis-tetradec-7-enoyl-[acyl-carrier protein] (n-C14:1)  (cytosol)
   Genes: WP_027833573.1

58. Enoyl-[acyl-carrier-protein] reductase (NADPH) (n-C12:1) (EAR121y), EC 1.3.1.10
   H+ + NADPH + Trans-3-cis-5-dodecenoyl-[acyl-carrier protein] -> Cis-dodec-5-enoyl-[acyl-carrier protein] (n-C12:1) + NADP+  (cytosol)
   Genes: WP_027833573.1

59. Enoyl-[acyl-carrier-protein] reductase (NADPH) (n-C8:0) (EAR80y), EC 2.3.1.86
   H+ + NADPH + Trans-Oct-2-enoyl-[acyl-carrier protein] -> NADP+ + Octanoyl-ACP (n-C8:0ACP)  (cytosol)
   Genes: WP_027833573.1

60. Enoyl-[acyl-carrier-protein] reductase (NADPH) (n-C6:0) (EAR60y), EC 2.3.1.86
   H+ + NADPH + Trans-Hex-2-enoyl-[acyl-carrier protein] -> Hexanoyl-ACP (n-C6:0ACP) + NADP+  (cytosol)
   Genes: WP_027833573.1

61. Enoyl-[acyl-carrier-protein] reductase (NADPH) (n-C4:0) (EAR40y), EC 2.3.1.86
   But-2-enoyl-[acyl-carrier protein] + H+ + NADPH -> Butyryl-ACP (n-C4:0ACP) + NADP+  (cytosol)
   Genes: WP_027833573.1

62. D-alanine-D-alanine ligase (reversible) (ALAALAr), EC 6.3.2.4
   2 D-Alanine + ATP <-> ADP + D-Alanyl-D-alanine + H+ + Phosphate  (cytosol)
   Genes: WP_027834448.1

63. UDP-N-acetylmuramoyl-L-alanyl-D-glutamyl-meso-2,6-diaminopimeloyl-D-alanyl-D-alanine synthetase (UGMDDS), EC 6.3.2.10
   D-Alanyl-D-alanine + ATP + UDP-N-acetylmuramoyl-L-alanyl-D-gamma-glutamyl-meso-2,6-diaminopimelate -> ADP + H+ + Phosphate + UDP-N-acetylmuramoyl-L-alanyl-D-glutamyl-meso-2,6-diaminopimeloyl-D-alanyl-D-alanine  (cytosol)
   Genes: WP_027833749.1 or WP_084634066.1

64. Phospho-N-acetylmuramoyl-pentapeptide-transferase (meso-2,6-diaminopimelate) (PAPPT3), EC 2.7.8.13
   Undecaprenyl phosphate + UDP-N-acetylmuramoyl-L-alanyl-D-glutamyl-meso-2,6-diaminopimeloyl-D-alanyl-D-alanine -> Undecaprenyl-diphospho-N-acetylmuramoyl-L-alanyl-D-glutamyl-meso-2,6-diaminopimeloyl-D-alanyl-D-alanine + UMP  (cytosol)
   Genes: WP_027834453.1

65. UDP-N-acetylglucosamine-N-acetylmuramyl-(pentapeptide)pyrophosphoryl-undecaprenol N-acetylglucosamine transferase (UAGPT3), EC 2.4.1.227
   UDP-N-acetyl-D-glucosamine + Undecaprenyl-diphospho-N-acetylmuramoyl-L-alanyl-D-glutamyl-meso-2,6-diaminopimeloyl-D-alanyl-D-alanine -> H+ + Undecaprenyl-diphospho-N-acetylmuramoyl-(N-acetylglucosamine)-L-ala-D-glu-meso-2,6-diaminopimeloyl-D-ala-D-ala + UDP  (cytosol)
   Genes: WP_027834451.1

66. Ethanolamine ammonia-lyase (ETHAAL), EC 4.3.1.7
   Ethanolamine -> Acetaldehyde + Ammonium  (cytosol)

67. Fatty-acid-CoA ligase (dodecanoate transport via vectoral Co-A coupling) (FACOAL120t2pp)
   ATP [cytosol] + CoA [cytosol] + Dodecanoate (n-C12:0) [periplasm] + H+ [periplasm] -> AMP [cytosol] + Dodecanoyl-CoA (n-C12:0CoA) [cytosol] + H+ [cytosol] + Diphosphate [cytosol]
   Genes: WP_027834834.1

68. Fatty-acid-CoA ligase (tetradecanoate transport via vectoral Co-A coupling) (FACOAL140t2pp)
   ATP [cytosol] + CoA [cytosol] + H+ [periplasm] + Tetradecanoate (n-C14:0) [periplasm] -> AMP [cytosol] + H+ [cytosol] + Diphosphate [cytosol] + Tetradecanoyl-CoA (n-C14:0CoA) [cytosol]
   Genes: WP_027834834.1

69. Fatty-acid-CoA thioesterase (tetradecanoate) (FACOAE140), EC 3.1.2.2
   H2O + Tetradecanoyl-CoA (n-C14:0CoA) -> CoA + H+ + Tetradecanoate (n-C14:0)  (cytosol)
   Genes: WP_027834553.1

70. Fatty-acid-CoA ligase (tetradecenoate transport via vectoral Co-A coupling) (FACOAL141t2pp)
   ATP [cytosol] + CoA [cytosol] + H+ [periplasm] + Tetradecenoate (n-C14:1) [periplasm] -> AMP [cytosol] + H+ [cytosol] + Diphosphate [cytosol] + Tetradecenoyl-CoA (n-C14:1CoA) [cytosol]
   Genes: WP_027834834.1

71. Fatty-acid-CoA ligase (hexadecanoate transport via vectoral Co-A coupling) (FACOAL160t2pp)
   ATP [cytosol] + CoA [cytosol] + H+ [periplasm] + Hexadecanoate (n-C16:0) [periplasm] -> AMP [cytosol] + H+ [cytosol] + Palmitoyl-CoA (n-C16:0CoA) [cytosol] + Diphosphate [cytosol]
   Genes: WP_027834834.1

72. Fatty-acid-CoA thioesterase (hexadecanoate) (FACOAE160), EC 3.1.2.22
   H2O + Palmitoyl-CoA (n-C16:0CoA) -> CoA + H+ + Hexadecanoate (n-C16:0)  (cytosol)
   Genes: WP_027834553.1

73. Fatty-acid-CoA ligase (hexadecenoate transport via vectoral Co-A coupling) (FACOAL161t2pp)
   ATP [cytosol] + CoA [cytosol] + H+ [periplasm] + Hexadecenoate (n-C16:1) [periplasm] -> AMP [cytosol] + H+ [cytosol] + Hexadecenoyl-CoA (n-C16:1CoA) [cytosol] + Diphosphate [cytosol]
   Genes: WP_027834834.1

74. Fatty-acid-CoA thioesterase (hexadecenoate) (FACOAE161)
   H2O + Hexadecenoyl-CoA (n-C16:1CoA) -> CoA + H+ + Hexadecenoate (n-C16:1)  (cytosol)
   Genes: WP_027834553.1

75. Fatty-acid-CoA ligase (octadecanoate transport via vectoral Co-A coupling) (FACOAL180t2pp)
   ATP [cytosol] + CoA [cytosol] + H+ [periplasm] + Octadecanoate (n-C18:0) [periplasm] -> AMP [cytosol] + H+ [cytosol] + Diphosphate [cytosol] + Stearoyl-CoA (n-C18:0CoA) [cytosol]
   Genes: WP_027834834.1

76. Fatty-acid-CoA ligase (octadecenoate transport via vectoral Co-A coupling) (FACOAL181t2pp)
   ATP [cytosol] + CoA [cytosol] + H+ [periplasm] + Octadecenoate (n-C18:1) [periplasm] -> AMP [cytosol] + H+ [cytosol] + Octadecenoyl-CoA (n-C18:1CoA) [cytosol] + Diphosphate [cytosol]
   Genes: WP_027834834.1

77. Fatty-acid-CoA ligase (hexanoate transport via vectoral Co-A coupling) (FACOAL60t2pp)
   ATP [cytosol] + CoA [cytosol] + H+ [periplasm] + Hexanoate (n-C6:0) [periplasm] -> AMP [cytosol] + H+ [cytosol] + Hexanoyl-CoA (n-C6:0CoA) [cytosol] + Diphosphate [cytosol]
   Genes: WP_027834834.1

78. Glucosamine-1-phosphate N-acetyltransferase (G1PACT), EC 2.3.1.157
   Acetyl-CoA + D-Glucosamine 1-phosphate -> N-Acetyl-D-glucosamine 1-phosphate + CoA + H+  (cytosol)
   Genes: WP_027835356.1

79. UDP-N-acetylglucosamine diphosphorylase (UAGDP), EC 2.7.7.23
   N-Acetyl-D-glucosamine 1-phosphate + H+ + UTP -> Diphosphate + UDP-N-acetyl-D-glucosamine  (cytosol)
   Genes: WP_027835356.1

80. UDP-N-acetylglucosamine 1-carboxyvinyltransferase (UAGCVT), EC 2.5.1.7
   Phosphoenolpyruvate + UDP-N-acetyl-D-glucosamine -> Phosphate + UDP-N-acetyl-3-O-(1-carboxyvinyl)-D-glucosamine  (cytosol)
   Genes: WP_027833741.1

81. UDP-N-acetylenolpyruvoylglucosamine reductase (UAPGR), EC 1.3.1.98
   H+ + NADPH + UDP-N-acetyl-3-O-(1-carboxyvinyl)-D-glucosamine -> NADP+ + UDP-N-acetylmuramate  (cytosol)
   Genes: WP_027834449.1

82. UDP-N-acetylmuramoyl-L-alanine synthetase (UAMAS), EC 6.3.2.8
   L-Alanine + ATP + UDP-N-acetylmuramate -> ADP + H+ + Phosphate + UDP-N-acetylmuramoyl-L-alanine  (cytosol)
   Genes: WP_027834450.1

83. UDP-N-acetylmuramoyl-L-alanyl-D-glutamate synthetase (UAMAGS), EC 6.3.2.9
   ATP + D-Glutamate + UDP-N-acetylmuramoyl-L-alanine -> ADP + H+ + Phosphate + UDP-N-acetylmuramoyl-L-alanyl-D-glutamate  (cytosol)
   Genes: WP_036221730.1

84. UDP-N-acetylmuramoyl-L-alanyl-D-glutamyl-meso-2,6-diaminopimelate synthetase (UAAGDS), EC 6.3.2.13
   Meso-2,6-Diaminoheptanedioate + ATP + UDP-N-acetylmuramoyl-L-alanyl-D-glutamate -> ADP + H+ + Phosphate + UDP-N-acetylmuramoyl-L-alanyl-D-gamma-glutamyl-meso-2,6-diaminopimelate  (cytosol)
   Genes: WP_084634070.1

85. Alpha-D-glucose cytidylyltransferase (G1PCTYT), EC 2.7.7.33
   CTP + D-Glucose 1-phosphate + H+ <-> Diphosphate + CDP-glucose  (cytosol)
   Genes: WP_027833725.1

86. CDP glucose 4 6 dehydratase (CDPGLC46DH), EC 4.2.1.45
   CDP-glucose -> H2O + CDP-4-dehydro-6-deoxy-D-glucose  (cytosol)

87. CDP 4 dehydro 6 deoxyglucose reductase (CDP4D6DGLCRx)
   H+ + NADH + CDP-4-dehydro-6-deoxy-D-glucose -> H2O + NAD+ + CDP-4-dehydro-3-6-dideoxy-D-glucose  (cytosol)

88. CDP abequose synthase (CDPABEQS)
   H+ + NADH + CDP-4-dehydro-3-6-dideoxy-D-glucose -> NAD+ + CDP-abequose  (cytosol)

89. Glucose-1-phosphate thymidylyltransferase (G1PTT), EC 2.7.7.24
   DTTP + D-Glucose 1-phosphate + H+ -> DTDPglucose + Diphosphate  (cytosol)
   Genes: WP_027833725.1

90. DTDPglucose 4,6-dehydratase (TDPGDH), EC 4.2.1.46
   DTDPglucose -> DTDP-4-dehydro-6-deoxy-D-glucose + H2O  (cytosol)
   Genes: WP_027833726.1 or WP_027836194.1 or WP_051214132.1

91. DTDP-4-dehydrorhamnose 3,5-epimerase (TDPDRE), EC 5.1.3.13
   DTDP-4-dehydro-6-deoxy-D-glucose -> DTDP-4-dehydro-6-deoxy-L-mannose  (cytosol)
   Genes: WP_027833727.1

92. DTDP-4-dehydrorhamnose reductase (TDPDRR), EC 1.1.1.133
   DTDP-4-dehydro-6-deoxy-L-mannose + H+ + NADPH -> DTDP-L-rhamnose + NADP+  (cytosol)

93. UTP-glucose-1-phosphate uridylyltransferase (irreversible) (GALUi), EC 2.7.7.9
   D-Glucose 1-phosphate + H+ + UTP -> Diphosphate + UDPglucose  (cytosol)
   Genes: WP_027835045.1

94. UDPglucose 6-dehydrogenase (UDPGD), EC 1.1.1.22
   H2O + 2 NAD+ + UDPglucose -> 3 H+ + 2 NADH + UDP-D-glucuronate  (cytosol)
   Genes: WP_027834281.1

95. Glutamine-fructose-6-phosphate transaminase (GF6PTA), EC 2.6.1.16
   D-Fructose 6-phosphate + L-Glutamine -> D-Glucosamine 6-phosphate + L-Glutamate  (cytosol)
   Genes: WP_027835355.1

96. Phosphoglucosamine mutase (PGAMT), EC 5.4.2.10
   D-Glucosamine 1-phosphate <-> D-Glucosamine 6-phosphate  (cytosol)
   Genes: WP_027834947.1

97. Mannose-1-phosphate guanylyltransferase (GDP) (MAN1PT2), EC 2.7.7.22
   GDP + H+ + D-Mannose 1-phosphate -> GDP-D-mannose + Phosphate  (cytosol)
   Genes: WP_051214124.1 or WP_084634034.1

98. Murein D,D-carboxypeptidase (murein5px4p) (periplasm) (MDDCP1ex), EC 3.4.16.4
   H2O + Two disacharide linked murein units, pentapeptide crosslinked tetrapeptide (A2pm->D-ala) (middle of chain) -> D-Alanine + Two disacharide linked murein units, tetrapeptide corsslinked tetrapeptide (A2pm->D-ala) (middle of chain)  (extracellular space)
   Genes: WP_051214061.1

99. Murein D,D-carboxypeptidase (murein5px4px4p) (periplasm) (MDDCP2ex), EC 3.4.16.4
   H2O + Three disacharide linked murein units (pentapeptide crosslinked tetrapeptide (A2pm->D-ala) tetrapeptide corsslinked tetrapeptide (A2pm->D-ala)) (middle of chain) -> D-Alanine + Three disacharide linked murein units (tetrapeptide crosslinked tetrapeptide (A2pm->D-ala) & tetrapeptide corsslinked tetrapeptide (A2pm->D-ala)) (middle of chain)  (extracellular space)
   Genes: WP_051214061.1

100. Murein D,D-carboxypeptidase (murein5p5p) (periplasm) (MDDCP3ex), EC 3.4.16.4
   H2O + Two linked disacharide pentapeptide murein units (uncrosslinked, middle of chain) -> D-Alanine + Two linked disacharide pentapeptide and tetrapeptide murein units (uncrosslinked, middle of chain)  (extracellular space)
   Genes: WP_051214061.1

101. Murein D,D-carboxypeptidase (murein5p4p) (periplasm) (MDDCP4ex), EC 3.4.16.4
   H2O + Two linked disacharide pentapeptide and tetrapeptide murein units (uncrosslinked, middle of chain) -> D-Alanine + Two linked disacharide tetrapeptide murein units (uncrosslinked, middle of chain)  (extracellular space)
   Genes: WP_051214061.1

102. Murein D,D-carboxypeptidase (murein5p3p) (periplasm) (MDDCP5ex), EC 3.4.16.4
   H2O + Two linked disacharide pentapeptide and tripeptide murein units (uncrosslinked, middle of chain) -> D-Alanine + Two linked disacharide tetrapeptide and tripeptide murein units (uncrosslinked, middle of chain)  (extracellular space)
   Genes: WP_051214061.1

103. Myo-inositol 1-phosphatase (MI1PP), EC 3.1.3.25
   H2O + 1D-myo-Inositol 1-phosphate -> Myo-Inositol + Phosphate  (cytosol)
   Genes: WP_036221879.1 or WP_084633910.1

104. O-antigen Acetyl-Transferase (OACT)
   Acetyl-CoA + Undecaprenyl diphosphate galactose-rhamnose-mannose-abequose -> CoA + Undecaprenyl diphosphate galactose-rhamnose-mannose-abequose-acetyl  (cytosol)

105. Undecaprenyl-diphosphatase (UDCPDP)
   H2O + Undecaprenyl diphosphate -> H+ + Phosphate + Undecaprenyl phosphate  (cytosol)
   Genes: WP_036221043.1

Genes: WP_027835281.1, WP_027835736.1, WP_027833385.1, WP_027834484.1, WP_027835191.1, WP_027835898.1, WP_036221198.1, WP_027833383.1, WP_027835735.1, WP_036222885.1, WP_084634042.1, WP_027834448.1, WP_027833573.1, WP_027834553.1, WP_027834834.1, WP_027835356.1, WP_027833725.1, WP_027835045.1, WP_027835355.1, WP_051214124.1, WP_084634034.1, WP_051214061.1, WP_036221879.1, WP_084633910.1, WP_027834453.1, WP_027834947.1, WP_027833727.1, WP_027833726.1, WP_027836194.1, WP_051214132.1, WP_084634070.1, WP_027833741.1, WP_027834451.1, WP_036221730.1, WP_027834450.1, WP_027834449.1, WP_036221043.1, WP_027834281.1, WP_027833749.1, WP_084634066.1